L-homocysteine biosynthesis in Naumannella halotolerans

Class: Amino-acid biosynthesis. Proteins placed by automatic annotation (unreviewed entries).

Sub-pathway: L-homocysteine from S-adenosyl-L-homocysteine
Step 1 of 1: adenosylhomocysteinase (EC 3.13.2.1). Genes: ahcY (CLV29_1745, A0A4R7JBU9)
  S-adenosyl-L-homocysteine + H2O = L-homocysteine + adenosine [RHEA:21708]
